Organism: Ananas comosus
Source: MapMan bin assignment (PLAZA 5.0)

Biosynthesis (149):
- Aco000113
- Aco000534
- Aco001389
- Aco001478
- Aco001530
- Aco001568
- Aco001791
- Aco002357
- Aco002599
- Aco002628
- Aco003139
- Aco003268
- Aco003655
- Aco003764
- Aco003948
- Aco004125
- Aco004163
- Aco004220
- Aco004241
- Aco004255
- Aco004410
- Aco004639
- Aco005201
- Aco007091
- Aco007297
- Aco007558
- Aco007769
- Aco007956
- Aco008081
- Aco008205
- Aco009030
- Aco009214
- Aco010112
- Aco010178
- Aco010503
- Aco010617
- Aco011061
- Aco011216
- Aco011475
- Aco011956
- Aco012143
- Aco012475
- Aco012775
- Aco012831
- Aco013567
- Aco013611
- Aco013631
- Aco013990
- Aco014563
- Aco014596
- Aco014810
- Aco015074
- Aco015298
- Aco015423
- Aco016417
- Aco016687
- Aco016879
- Aco016937
- Aco017091
- Aco018139
- Aco018320
- Aco018849
- Aco019412
- Aco019557
- Aco021000
- Aco021001
- Aco022008
- Aco022206
- Aco023613
- Aco024028
- Aco025579
- Aco025859
- Aco026531
- Aco027278
- Aco027283
- Aco028001
- Aco028297
- Aco028298
- Aco028299
- Aco028558
- Aco029719
- Aco031209
- LOC109706050 (phospho-2-dehydro-3-deoxyheptonate aldolase 2, chloroplastic-like)
- LOC109707302 (acetylornithine deacetylase-like)
- LOC109707576 (branched-chain-amino-acid aminotransferase 3, chloroplastic-like)
- LOC109707692 (phospho-2-dehydro-3-deoxyheptonate aldolase 1, chloroplastic-like)
- LOC109707740 (3-isopropylmalate dehydratase small subunit 3-like)
- LOC109708755 (probable amino-acid acetyltransferase NAGS1, chloroplastic)
- LOC109708857 (bifunctional phosphatase IMPL2, chloroplastic)
- LOC109709651 (cysteine synthase-like)
- LOC109709805 (bifunctional aspartate aminotransferase and glutamate/aspartate-prephenate aminotransferase-like)
- LOC109710125 (probable diaminopimelate decarboxylase, chloroplastic)
- LOC109710853 (chorismate synthase, chloroplastic)
- LOC109711842 (asparagine synthetase [glutamine-hydrolyzing] 2)
- LOC109712175 (shikimate kinase 2, chloroplastic-like)
- LOC109712241 (anthranilate synthase beta subunit 1, chloroplastic-like)
- LOC109712280 (probable N-acetyl-gamma-glutamyl-phosphate reductase, chloroplastic)
- LOC109712695 (5-methyltetrahydropteroyltriglutamate--homocysteine methyltransferase 2-like)
- LOC109712712 (enolase-phosphatase E1-like)
- LOC109712789 (reactive Intermediate Deaminase A, chloroplastic)
- LOC109712988 (ornithine aminotransferase, mitochondrial)
- LOC109713214 (chorismate mutase 3, chloroplastic-like)
- LOC109713325 (phospho-2-dehydro-3-deoxyheptonate aldolase 2, chloroplastic-like)
- LOC109713497 (isoaspartyl peptidase/L-asparaginase 1)
- LOC109713954 (branched-chain-amino-acid aminotransferase 5, chloroplastic-like)
- LOC109714249 (imidazole glycerol phosphate synthase hisHF, chloroplastic)
- LOC109714374 (anthranilate phosphoribosyltransferase, chloroplastic)
- LOC109714454 (ATP phosphoribosyltransferase, chloroplastic-like)
- LOC109714573 (arogenate dehydratase/prephenate dehydratase 2, chloroplastic-like)
- LOC109715180 (5-methyltetrahydropteroyltriglutamate--homocysteine methyltransferase 2)
- LOC109715281 (aspartate-semialdehyde dehydrogenase)
- LOC109715539 (cysteine synthase)
- LOC109715550 (mitochondrial arginine transporter BAC1)
- LOC109715583 (glutamate decarboxylase-like)
- LOC109715789 (tryptophan synthase alpha chain-like)
- LOC109715805 (histidinol dehydrogenase, chloroplastic)
- LOC109716571 (ribose-phosphate pyrophosphokinase 4-like)
- LOC109716643 (arogenate dehydrogenase 2, chloroplastic-like)
- LOC109716655 (probable amino-acid acetyltransferase NAGS1, chloroplastic)
- LOC109716982 (serine hydroxymethyltransferase 7-like)
- LOC109718119 (indole-3-glycerol phosphate synthase, chloroplastic-like)
- LOC109718691 (ketol-acid reductoisomerase, chloroplastic-like)
- LOC109719405 (anthranilate synthase alpha subunit 1, chloroplastic-like)
- LOC109719503 (ribose-phosphate pyrophosphokinase 4)
- LOC109719880 (imidazoleglycerol-phosphate dehydratase)
- LOC109720973 (branched-chain-amino-acid aminotransferase 3, chloroplastic-like)
- LOC109721025 (phospho-2-dehydro-3-deoxyheptonate aldolase 2, chloroplastic-like)
- LOC109721334 (alanine aminotransferase 2)
- LOC109721379 (1,2-dihydroxy-3-keto-5-methylthiopentene dioxygenase 1-like)
- LOC109721642 (anthranilate synthase beta subunit 2, chloroplastic-like)
- LOC109721928 (probable serine acetyltransferase 1)
- LOC109722189 (carbamoyl-phosphate synthase large chain, chloroplastic)
- LOC109722501 (probable N-acetyl-gamma-glutamyl-phosphate reductase, chloroplastic)
- LOC109723013 (cysteine synthase-like)
- LOC109723268 (argininosuccinate synthase, chloroplastic-like)
- LOC109723452 (aspartokinase 2, chloroplastic-like)
- LOC109723454 (probable bifunctional methylthioribulose-1-phosphate dehydratase/enolase-phosphatase E1)
- LOC109723702 (shikimate kinase 3, chloroplastic)
- LOC109724377 (acetylornithine aminotransferase, chloroplastic/mitochondrial-like)
- LOC109724794 (D-3-phosphoglycerate dehydrogenase 3, chloroplastic-like)
- LOC109725373 (glutamate decarboxylase 4-like)
- LOC109725374 (glutamate decarboxylase-like)
- LOC109725705 (probable bifunctional methylthioribulose-1-phosphate dehydratase/enolase-phosphatase E1)
- LOC109726000 (probable inactive shikimate kinase like 1, chloroplastic)
- LOC109726299 (acetolactate synthase small subunit 2, chloroplastic-like)
- LOC109726530 (3-isopropylmalate dehydratase large subunit, chloroplastic-like)
- LOC109726699 (3-isopropylmalate dehydratase large subunit, chloroplastic-like)
- LOC109727586 (5'-methylthioadenosine/S-adenosylhomocysteine nucleosidase 2-like)
- LOC109729073 (3-dehydroquinate synthase, chloroplastic)

Degradation (51):
- Aco000242
- Aco000653
- Aco003496
- Aco006225
- Aco006229
- Aco006586
- Aco006618
- Aco007465
- Aco007558
- Aco008013
- Aco008350
- Aco008399
- Aco008417
- Aco008784
- Aco008912
- Aco009792
- Aco010433
- Aco011033
- Aco012065
- Aco014897
- Aco015620
- Aco017439
- Aco018440
- Aco018800
- Aco018996
- Aco019394
- Aco020093
- Aco022108
- Aco022855
- Aco024140
- Aco024153
- Aco024386
- Aco028885
- LOC109703593 (tyrosine/DOPA decarboxylase 2-like)
- LOC109707212 (proline dehydrogenase 1, mitochondrial-like)
- LOC109707576 (branched-chain-amino-acid aminotransferase 3, chloroplastic-like)
- LOC109707909 (arginase 1, mitochondrial)
- LOC109712668 (probable D-2-hydroxyglutarate dehydrogenase, mitochondrial)
- LOC109713209 (thiosulfate/3-mercaptopyruvate sulfurtransferase 2-like)
- LOC109713756 (probable enoyl-CoA hydratase 2, mitochondrial)
- LOC109713954 (branched-chain-amino-acid aminotransferase 5, chloroplastic-like)
- LOC109714423 (electron transfer flavoprotein-ubiquinone oxidoreductase, mitochondrial)
- LOC109714574 (3-hydroxyisobutyryl-CoA hydrolase 1-like)
- LOC109715707 (tyrosine/DOPA decarboxylase 2-like)
- LOC109716090 (uncharacterized LOC109716090)
- LOC109718566 (homogentisate 1,2-dioxygenase)
- LOC109719557 (hydroxymethylglutaryl-CoA lyase, mitochondrial-like)
- LOC109720508 (hydroxymethylglutaryl-CoA lyase, mitochondrial)
- LOC109720973 (branched-chain-amino-acid aminotransferase 3, chloroplastic-like)
- LOC109722606 (glyoxylate/succinic semialdehyde reductase 2, chloroplastic)
- LOC109723212 (glyoxylate/succinic semialdehyde reductase 1)

Racemization (2):
Aco019609, Aco026608

MapMan bin: Amino acid metabolism
Identifier: 4
Child terms with annotated genes: Amino acid metabolism > biosynthesis (149); Amino acid metabolism > degradation (51); Amino acid metabolism > amino acid racemization (2)
